Glycolysis in Syntrophotalea acetylenica

Class: Carbohydrate degradation. Proteins placed by automatic annotation (unreviewed entries).

Sub-pathway: D-glyceraldehyde 3-phosphate and glycerone phosphate from D-glucose
Step 2 of 4: glucose-6-phosphate isomerase (EC 5.3.1.9). Genes: pgi (A7E75_09495, A0A1L3GH15)
  alpha-D-glucose 6-phosphate = beta-D-fructose 6-phosphate [RHEA:11816]
Step 3 of 4: 6-phosphofructokinase (EC 2.7.1.11). Genes: pfkA (A7E75_13575, A0A1L3GL32)
  beta-D-fructose 6-phosphate + ATP = beta-D-fructose 1,6-bisphosphate + ADP + H(+) [RHEA:16109]

Sub-pathway: D-glyceraldehyde 3-phosphate from glycerone phosphate
Step 1 of 1: triose-phosphate isomerase (EC 5.3.1.1). Genes: tpiA (A7E75_11400, A0A1L3GI48)
  D-glyceraldehyde 3-phosphate = dihydroxyacetone phosphate [RHEA:18585]

Sub-pathway: pyruvate from D-glyceraldehyde 3-phosphate
Step 2 of 5: phosphoglycerate kinase (EC 2.7.2.3). Genes: pgk (A7E75_11395, A0A1L3GK90)
  (2R)-3-phosphoglycerate + ATP = (2R)-3-phospho-glyceroyl phosphate + ADP [RHEA:14801]
Step 3 of 5: phosphoglycerate mutase (2,3-diphosphoglycerate-dependent) (EC 5.4.2.11); phosphoglycerate mutase (2,3-diphosphoglycerate-independent) (EC 5.4.2.12). Genes: gpmI (A7E75_08530, A0A1L3GK43)
  (2R)-2-phosphoglycerate = (2R)-3-phosphoglycerate [RHEA:15901]
Step 4 of 5: phosphopyruvate hydratase (EC 4.2.1.11). Genes: eno (A7E75_00495, A0A1L3GCN3)
  (2R)-2-phosphoglycerate = phosphoenolpyruvate + H2O [RHEA:10164]
Step 5 of 5: pyruvate kinase (EC 2.7.1.40). Genes: A7E75_07250 (A0A1L3GFW1)
  pyruvate + ATP = phosphoenolpyruvate + ADP + H(+) [RHEA:18157]

Not placed at a step:
Other members. Genes: A7E75_13430 (A0A1L3GJ05)
